# Nucleotide excision repair - Glossina fuscipes (tsetse fly)
KEGG pathway gfs03420
Organism: Glossina fuscipes (tsetse fly) (Eukaryotes > Animals > Insects > Diptera)
Projected from a reference pathway through KEGG orthologs, so not all of it need apply to this organism.
Class: Genetic Information Processing > Replication and repair

[Genes]
- 119631557: RING-box protein 1A-like [K03868; EC 2.3.2.32]
- Roc1a (119637363): RING-box protein 1A [K03868; EC 2.3.2.32]
- Cul4 (119639796): cullin-4A isoform X1 [K10609]
- pic (119641763): DNA damage-binding protein 1 [K10610]
- Xpc (119635653): DNA repair protein complementing XP-C cells homolog isoform X1 [K10838]
- 119637412: UV excision repair protein RAD23 homolog B-like [K10839]
- 119637430: UV excision repair protein RAD23 homolog A-like [K10839]
- 119638591: UV excision repair protein RAD23 homolog A-like [K10839]
- RpII215 (119639164): DNA-directed RNA polymerase II subunit RPB1 [K03006; EC 2.7.7.6]
- RpII140 (119634732): DNA-directed RNA polymerase II subunit RPB2 [K03010; EC 2.7.7.6]
- RpII33 (119634011): DNA-directed RNA polymerase II subunit RPB3 [K03011]
- 119634226: DNA-directed RNA polymerase II subunit RPB3-like [K03011]
- 119639224: DNA-directed RNA polymerase II subunit Rpb4-like [K03012]
- 119637200: DNA-directed RNA polymerases I, II, and III subunit RPABC1-like [K03013]
- 119639531: DNA-directed RNA polymerases I, II, and III subunit RPABC1 [K03013]
- 119644191: DNA-directed RNA polymerases I, II, and III subunit RPABC2-like [K03014]
- 119644195: DNA-directed RNA polymerases I, II, and III subunit RPABC2-like [K03014]
- Rpb7 (119639991): DNA-directed RNA polymerase II subunit RPB7 [K03015]
- Rpb8 (119637934): DNA-directed RNA polymerases I, II, and III subunit RPABC3 [K03016]
- RpII15 (119642960): uncharacterized protein LOC119642960 isoform X1 [K03017]
- Rpb10 (119634762): DNA-directed RNA polymerases I, II, and III subunit RPABC5 [K03007]
- Rpb12 (119644674): DNA-directed RNA polymerases I, II, and III subunit RPABC4 [K03009]
- Rpb11 (119633701): DNA-directed RNA polymerase II subunit RPB11 [K03008]
- Polr2M (119639124): DNA-directed RNA polymerase II subunit GRINL1A [K21987]
- Cdk7 (119635459): cyclin-dependent kinase 7 [K02202; EC 2.7.11.22, 2.7.11.23]
- Mat1 (119636586): CDK-activating kinase assembly factor MAT1 [K10842]
- CycH (119636188): cyclin-H [K06634]
- hay (119645252): general transcription and DNA repair factor IIH helicase subunit XPB [K10843; EC 5.6.2.4]
- Xpd (119636390): general transcription and DNA repair factor IIH helicase subunit XPD [K10844; EC 5.6.2.3]
- Tfb5 (119633416): general transcription factor IIH subunit 5 [K10845]
- Tfb1 (119636444): general transcription factor IIH subunit 1 [K03141]
- Ssl1 (119631829): general transcription factor IIH subunit 2 [K03142]
- Tfb4 (119633658): general transcription factor IIH subunit 3 [K03143]
- mrn (119631435): general transcription factor IIH subunit 4 [K03144]
- mus201 (119640418): DNA repair protein complementing XP-G cells homolog [K10846]
- RpA-70 (119634987): replication protein
- 119643496: deoxynucleotidyltransferase terminal-interacting protein 2-like [K07466]
- RPA2 (119634367): replication protein [K10739]
- RPA3 (119634128): uncharacterized protein LOC119634128 [K10740]
- mei-9 (119635085): DNA repair endonuclease XPF [K10848; EC 3.1.-.-]
- Ercc1 (119636723): DNA excision repair protein ERCC-1 [K10849]
- PolD1 (119631855): DNA polymerase delta catalytic subunit [K02327; EC 2.7.7.7]
- PolD2 (119636559): DNA polymerase delta subunit 2 [K02328]
- PolD3 (119640193): uncharacterized protein DDB_G0286299 [K03504]
- DNApol-epsilon255 (119634796): DNA polymerase epsilon catalytic subunit 1 isoform X1 [K02324; EC 2.7.7.7]
- DNApol-epsilon58 (119635936): DNA polymerase epsilon subunit 2 [K02325; EC 2.7.7.7]
- 119640003: DNA polymerase epsilon subunit 3-like [K02326; EC 2.7.7.7]
- 119643334: DNA polymerase epsilon subunit 3-like [K02326; EC 2.7.7.7]
- PolE4 (119641176): DNA polymerase epsilon subunit 4 [K03506; EC 2.7.7.7]
- PCNA2 (119633063): proliferating cell nuclear antigen isoform X1 [K04802]
- Gnf1 (119639878): replication factor [K10754]
